Organism: Hydrocarboniphaga effusa AP103. Proteins placed by automatic annotation (unreviewed entries).

Member: ethanolamine ammonia-lyase (EC 4.3.1.7). Genes: eutC (WQQ_27090, I7ZBU0), eutB (WQQ_27080, I8HZR8)
  ethanolamine = acetaldehyde + NH4(+) [RHEA:15313]

Pathway: ethanolamine degradation (amine and polyamine degradation) in Hydrocarboniphaga effusa AP103.
